# Hippo signaling pathway - fly - Cydia strobilella (spruce-seed moth)
KEGG pathway cstb04391
Organism: Cydia strobilella (spruce-seed moth) (Eukaryotes > Animals > Insects > Lepidoptera)
Projected from a reference pathway through KEGG orthologs, so not all of it need apply to this organism.
Class: Environmental Information Processing > Signal transduction

Hippo signaling is an evolutionarily conserved signaling pathway that controls organ size during development from flies to humans. The core of the drosophila pathway is a kinase cascade consisting of four proteins including Hippo, Salvador, Warts and Mats. Upon activation by stimuli such as high cell density in cell culture, the Hippo pathway kinase cascade phosphorylates and inhibits the transcriptional co-activator Yorkie, thereby promoting cell apoptosis and restricting organ size overgrowth. When the Hippo pathway is inactivated, Yorkie translocates into the nucleus to bind to transcriptional factors to promote cell growth and proliferation.

[Interactions and regulation (reference wiring, genes placed by orthology)]
* fj inhibits ds.
* ds binds ft.
* ft indirectly inhibits dachs.
* ft activates 134753323 [EX].
* dachs inhibits wts.
* wts inhibits yki by phosphorylation.
* 134753323 [EX] binds Mer.
* Mer binds kibra.
* Mer activates sav.
* kibra activates sav.
* ed binds ed.
* ed binds 134744027 [ACTB_G1].
* 134744027 [ACTB_G1] indirectly inhibits wts.
* dco activates ft by phosphorylation.
* lft activates ft.
* l(2)gl inhibits 134746855 [PRKCI].
* wgn indirectly activates bsk.
* bsk indirectly inhibits wts.
* Gug binds ft.
* app indirectly activates dachs.
* fj activates ft.
* The complex of yki + scalloped induces expression of Cyce, Myc, 134753323 [EX], kibra, fj, dally, wg, vn and 134749328 [KRN].
* jub inhibits sav and wts.
* l(2)gl indirectly inhibits yki.
* The complex of hth + yki induces expression of Myc.

[Genes]
* dally (134754854): dally [K02306]
* wg (134740530): wingless-type MMTV integration site family, member 1 [K03209]
* Pp2A-29B (134750643): serine/threonine-protein phosphatase 2A regulatory subunit A [K03456]
* baz (134742329): partitioning defective protein 3 [K04237]
* tws (134750521): serine/threonine-protein phosphatase 2A regulatory subunit B [K04354]
* Myc (134745385): Myc proto-oncogene protein [K04377]
* mts (134746737): serine/threonine-protein phosphatase 2A catalytic subunit beta isoform [K04382; EC 3.1.3.16]
* bsk (134746816): stress-activated protein kinase JNK isoform X1 [K04440; EC 2.7.11.24]
* Mad (134746260): mothers against decapentaplegic homolog 1 [K04676]
* Gug (134746239): arginine-glutamic acid dipeptide repeats protein [K05628]
* 134744027: actin-5C [K05692]
* 134746855: atypical protein kinase C-like [K06069; EC 2.7.11.13]
* sdt (134747625): MAGUK p55 subfamily member 5 [K06091]
* par-6 (134751182): partitioning defective protein 6 [K06093]
* l(2)gl (134744047): lethal(2) giant larvae protein [K06094]
* Cyce (134756158): G1/S-specific cyclin-E1 [K06626]
* 14-3-3epsilon (134750053): 14-3-3 protein epsilon [K06630]
* mats (134749802): MOB kinase activator 1 [K06685]
* wts (134753311): serine/threonine-protein kinase Warts [K08791; EC 2.7.11.1]
* dco (134744163): casein kinase I [K08960; EC 2.7.11.1]
* scalloped (134741679): transcriptional enhancer factor [K09448]
* 134743392: disks large homolog 2-like [K12076]
* scrib (134751598): protein scribble [K16175]
* 14-3-3zeta (134755947): 14-3-3 protein beta/theta/zeta [K16197]
* ds (134745573): protocadherin-16/23 [K16507]
* ft (134743405): protocadherin Fat 4 [K16669]
* hth (134748148): homeobox protein homothorax [K16672]
* lft (134755603): LIX1-like protein [K16673]
* fj (134753583): four-jointed box protein 1 [K16674]
* app (134742931): palmitoyltransferase ZDHHC18-like [K16675; EC 2.3.1.225]
* dachs (134745357): dachs [K16677]
* wgn (134741395): wengen [K16679]
* ed (134745361): echinoid [K16680]
* jub (134740720): LIM domain-containing protein [K16682]
* 134753323: protein expanded-like [K16683]
* Mer (134749917): merlin [K16684]
* kibra (134747248): protein KIBRA [K16685]
* sav (134748475): scaffold protein salvador [K16686]
* yki (134755770): transcriptional coactivator YAP1 [K16687]
* vn (134743242): protein vein [K16690]
* 134749328: keren [K16691]
* Dlg5 (134746519): discs large protein 5 [K24050]
